Path2Models BMID000000140952: Zeatin biosynthesis
Organism: Desulfotomaculum kuznetsovii (strain DSM 6115 / VKM B-1805 / 17)
1 reaction and 1 gene.
The model assigns no subsystems; reactions are grouped by the KEGG pathway of their KEGG reaction, so a group may be only a fragment of its pathway. Arrows are two-way because the pipeline did not curate directions.

1. delta2-isopentenyl-diphosphate:tRNA isopentenyltransferase, EC 2.5.1.75, 2.5.1.8
   Dimethylallyl diphosphate + polynucleotide <-> diphosphate(3-) + tRNA containing 6-isopentenyladenosine  (intracellular)
   Genes: Desku_1335